Organism: Coffea canephora
Source: MapMan bin assignment (PLAZA 5.0)

Genes assigned to this bin (1):
- Cc02_g01390

MapMan bin: RNA processing > RNA modification > N6-threonylcarbamoylation > KEOPS/EKC threonylcarbamoyl-AMP synthase complex > component PCC1
Identifier: 16.5.2.2.4
Parent bin: RNA processing > RNA modification > N6-threonylcarbamoylation > KEOPS/EKC threonylcarbamoyl-AMP synthase complex
